Organism: Heterodermia speciosa. Proteins placed by automatic annotation (unreviewed entries).

Sub-pathway: protein N(6)-(lipoyl)lysine from octanoyl-[acyl-carrier-protein]
Step 2 of 2: lipoyl synthase (EC 2.8.1.8). Genes: HETSPECPRED_007758 (A0A8H3FUI3)
  [[Fe-S] cluster scaffold protein carrying a second [4Fe-4S](2+) cluster] + N(6)-octanoyl-L-lysyl-[protein] + 2 oxidized [2Fe-2S]-[ferredoxin] + 2 S-adenosyl-L-methionine + 4 H(+) = [[Fe-S] cluster scaffold protein] + N(6)-[(R)-dihydrolipoyl]-L-lysyl-[protein] + 4 Fe(3+) + 2 hydrogen sulfide + 2 5'-deoxyadenosine + 2 L-methionine + 2 reduced [2Fe-2S]-[ferredoxin] [RHEA:16585]

Not placed at a step:
Other members. Genes: HETSPECPRED_007738 (A0A8H3FXI8)

Pathway: protein lipoylation via endogenous pathway (protein modification) in Heterodermia speciosa.
